GDP-alpha-D-mannose biosynthesis in Cettia cetti

Class: Nucleotide-sugar biosynthesis. Proteins placed by automatic annotation (unreviewed entries).

Sub-pathway: alpha-D-mannose 1-phosphate from D-fructose 6-phosphate
Step 1 of 2: mannose-6-phosphate isomerase (EC 5.3.1.8). Genes: Mpi (CETCET_R06313, A0A7L3QYY9)
  D-mannose 6-phosphate = D-fructose 6-phosphate [RHEA:12356]
Step 2 of 2: phosphomannomutase (EC 5.4.2.8). Genes: Pmm1 (CETCET_R00867, A0A7L3Q327), Pmm2 (CETCET_R00853, A0A7L3QJD5)
  alpha-D-mannose 1-phosphate = D-mannose 6-phosphate [RHEA:11140]

Not placed at a step:
Other members. Genes: Gmppba (CETCET_R09776, A0A7L3R3P0)
